A KEGG organism pathway
Organism: Streptomyces parvulus (Prokaryotes > Bacteria > Actinomycetota > Streptomyces)
Genes are placed on KEGG's reference pathway by orthology. The organism may not use every step.

Interactions and regulation (reference wiring, genes placed by orthology):
* Vancomycin is linked to Spa2297_16660 [vanSAc] (relation type not given).
* Spa2297_16660 [vanSAc] activates Spa2297_16665 [vanRAc] by phosphorylation.
* Spa2297_16665 [vanRAc] induces expression of Spa2297_03320 [vanX]/Spa2297_05150 [vanX].

Genes:
* Spa2297_16660: two-component sensor histidine kinase [K18351; EC 2.7.13.3]
* Spa2297_16665: DNA-binding response regulator [K18352]
* Spa2297_03320: dipeptidase [K08641; EC 3.4.13.22]
* Spa2297_05150: D-alanyl-D-alanine dipeptidase [K08641; EC 3.4.13.22]
* Spa2297_23580: D-alanine--D-alanine ligase A [K01921; EC 6.3.2.4]
* Spa2297_20005: alanine racemase [K01775; EC 5.1.1.1]
* Spa2297_08545: UDP-N-acetylmuramoyl-tripeptide--D-alanyl-D-alanine ligase [K01929; EC 6.3.2.10]
* Spa2297_08540: phospho-N-acetylmuramoyl-pentapeptide-transferase [K01000; EC 2.7.8.13]
* Spa2297_08525: undecaprenyldiphospho-muramoylpentapeptide beta-N-acetylglucosaminyltransferase [K02563; EC 2.4.1.227]
* Spa2297_28435: UDP-N-acetylglucosamine--N-acetylmuramyl-(pentapeptide) pyrophosphoryl-undecaprenol N-acetylglucosamine transferase [K02563; EC 2.4.1.227]
* Spa2297_09405: hypothetical protein [K18353]
* Spa2297_16670: teicoplanin resistance protein VanJ [K18353]
* Spa2297_28690: endonuclease [K18353]

This pathway is Vancomycin resistance - Streptomyces parvulus.
KEGG pathway spav01502
Class: Human Diseases > Drug resistance: antimicrobial
